Phosphotransferase system (PTS) - Wujia chipingensis
KEGG pathway wcp02060
Organism: Wujia chipingensis (Prokaryotes > Bacteria > Clostridia > Wujia)
The steps and any description are KEGG's general ones. This genome's genes are matched to them by orthology.
Class: Environmental Information Processing > Membrane transport

The phosphoenolpyruvate (PEP)-dependent phosphotransferase system (PTS) is a major mechanism used by bacteria for uptake of carbohydrates, particularly hexoses, hexitols, and disaccharides, where the source of energy is from PEP. The PTS consists of two general components, enzyme I (EI) and histidine phosphocarrier protein (HPr), and of membrane-bound sugar specific permeases (enzymes II). Each enzyme II (EII) complex consists of one or two hydrophobic integral membrane domains (domains C and D) and two hydrophilic domains (domains A and B). EII complexes may exist as distinct proteins or as a single multidomain protein. The PTS catalyzes the uptake of carbohydrates and their conversion into their respective phosphoesters during transport. There are four successive phosphoryl transfers in the PTS. Initial autophosphorylation of EI, using PEP as a substrate, is followed by transfer of the phosphoryl group from EI to HPr. EIIA catalyzes the self-phosphoryl transfer from HPr after which the phosphoryl group is transferred to histidine or cysteine residues of EIIB. The sugar is transported through the membrane-bound EIIC and is phosphorylated by the appropriate sugar-specific EIIB.

## Interactions and regulation (reference wiring, genes placed by orthology)
* Key: -> activation, -| inhibition, => induced expression, =| repressed expression, --- binding, -+- dissociation, ..> indirect effect, -/- lost interaction, ... state change.
* ptsP -> H9Q76_04435 [ptsH]/H9Q76_04795 [ptsH]/H9Q76_10080 [ptsH] (phosphorylation)
* H9Q76_04435 [ptsH]/H9Q76_04795 [ptsH]/H9Q76_10080 [ptsH] -> H9Q76_10085 [fruA] (phosphorylation)
* pfkB is linked to beta-D-Fructose 1,6-bisphosphate (relation type not given)

## Genes
* ptsP (H9Q76_10075): phosphoenolpyruvate--protein phosphotransferase [K08483; EC 2.7.3.9]
* H9Q76_04435: HPr family phosphocarrier protein [K02784]
* H9Q76_04795: HPr family phosphocarrier protein [K02784]
* H9Q76_10080: HPr family phosphocarrier protein [K02784]
* H9Q76_10085: PTS sugar transporter subunit IIA [K02770; EC 2.7.1.202]
* pfkB (H9Q76_10090): 1-phosphofructokinase [K00882; EC 2.7.1.56]
* pfkB (H9Q76_10100): 1-phosphofructokinase [K00882; EC 2.7.1.56]
